A KEGG organism pathway
Organism: Enterococcus rotai (Prokaryotes > Bacteria > Bacilli > Enterococcus)
Genes are placed on KEGG's reference pathway by orthology. The organism may not use every step.
Only part of this genome's gene assignments is listed here.

[Reactions]
- N-Carbamoyl-L-aspartate <=> (S)-Dihydroorotate. (S)-Dihydroorotate + H2O <=> N-Carbamoyl-L-aspartate (R01993, EC 3.5.2.3). Catalysed by dihydroorotase: ATZ35_12680.
- dTMP => dTDP. ATP + dTMP <=> ADP + dTDP (R02094, EC 2.7.4.9). Catalysed by dTMP kinase: ATZ35_00930.
- UMP <=> UDP. ATP + UMP <=> ADP + UDP (R00158, EC 2.7.4.22). Catalysed by uridylate kinase: pyrH (ATZ35_13885).
- Uridine <=> Uracil. Uridine + Orthophosphate <=> Uracil + alpha-D-Ribose 1-phosphate (R01876, EC 2.4.2.2). Catalysed by pyrimidine-nucleoside phosphorylase: deoA (ATZ35_03390), deoA (ATZ35_11045).
- dUMP => dUDP. ATP + dUMP <=> ADP + dUDP (R02098, EC 2.7.4.9). Catalysed by dTMP kinase: ATZ35_00930.
- Deoxyuridine => dUMP. ATP + Deoxyuridine <=> ADP + dUMP (R02099, EC 2.7.1.21). Catalysed by thymidine kinase: ATZ35_15380.
- Deoxyuridine <=> Uracil. Deoxyuridine + Orthophosphate <=> Uracil + 2-Deoxy-D-ribose 1-phosphate (R02484, EC 2.4.2.2). Catalysed by pyrimidine-nucleoside phosphorylase: deoA.
- Thymidine => dTMP. ATP + Thymidine <=> ADP + dTMP (R01567, EC 2.7.1.21). Catalysed by thymidine kinase: ATZ35_15380.
- Thymidine <=> Thymine + 2-Deoxy-D-ribose 1-phosphate. Thymidine + Orthophosphate <=> Thymine + 2-Deoxy-D-ribose 1-phosphate (R01570, EC 2.4.2.2). Catalysed by pyrimidine-nucleoside phosphorylase: deoA.
- Cytosine <=> Cytidine. Cytidine + Orthophosphate <=> Cytosine + alpha-D-Ribose 1-phosphate (R02296, EC 2.4.2.2). Catalysed by pyrimidine-nucleoside phosphorylase: deoA.
- dCMP => dUMP. dCMP + H2O <=> dUMP + Ammonia (R01663, EC 3.5.4.12). Catalysed by dCMP deaminase: ATZ35_14185.

This pathway is Pyrimidine metabolism - Enterococcus rotai.
KEGG pathway erx00240
Class: Metabolism > Nucleotide metabolism

[Modules complete in this genome]
- Pyrimidine deoxyribonucleotide biosynthesis, UDP => dTTP (M00938)
